LPS lipid A biosynthesis in Ottowia beijingensis

Class: Bacterial outer membrane biogenesis. Proteins placed by automatic annotation (unreviewed entries).

Member: UDP-N-acetylglucosamine diphosphorylase (EC 2.7.7.23); glucosamine-1-phosphate N-acetyltransferase (EC 2.3.1.157). Genes: glmU (H0I39_13080, A0A853IQE7)
  N-acetyl-alpha-D-glucosamine 1-phosphate + UTP + H(+) = UDP-N-acetyl-alpha-D-glucosamine + diphosphate [RHEA:13509]
  alpha-D-glucosamine 1-phosphate + acetyl-CoA = N-acetyl-alpha-D-glucosamine 1-phosphate + CoA + H(+) [RHEA:13725]
Member: UDP-3-O-(3-hydroxymyristoyl)glucosamine N-acyltransferase (EC 2.3.1.191). Genes: lpxD (H0I39_14390, A0A853IXE4)
  a UDP-3-O-[(3R)-3-hydroxyacyl]-alpha-D-glucosamine + a (3R)-hydroxyacyl-[ACP] = a UDP-2-N,3-O-bis[(3R)-3-hydroxyacyl]-alpha-D-glucosamine + holo-[ACP] + H(+) [RHEA:53836]
